# Exopolysaccharide biosynthesis - Sporosarcina oncorhynchi
KEGG pathway sow00543
Organism: Sporosarcina oncorhynchi (Prokaryotes > Bacteria > Bacilli > Sporosarcina)
Genes are placed on KEGG's reference pathway by orthology. The organism may not use every step.
Class: Metabolism > Glycan biosynthesis and metabolism

Genes
* QWT69_04120: MraY family glycosyltransferase [K02851; EC 2.7.8.33, 2.7.8.35]
* cysE (QWT69_15900): (GenBank) serine O-acetyltransferase [K00640; EC 2.3.1.30]
